RNA processing > messenger ribonucleoparticle (mRNP) export > TREX/THO mRNP trafficking complex > THO subcomplex > component THOC7
Cenchrus purpureus, MapMan bin assignment (PLAZA 5.0)

Identifier: 16.10.1.1.6
Parent bin: RNA processing > messenger ribonucleoparticle (mRNP) export > TREX/THO mRNP trafficking complex > THO subcomplex

Genes assigned to this bin (5):
- GWHGAORA054200
- GWHGAORA054193
- GWHGAORA056256
- GWHGAORA027798
- GWHGAORA027836
